Organism: Corynebacterium tuberculostearicum. Proteins placed by automatic annotation (unreviewed entries).

Sub-pathway: 2-oxobutanoate from L-threonine
Step 1 of 1: threonine ammonia-lyase (EC 4.3.1.19). Genes: ilvA (JDP02_03245, A0A8I1HQY6), ilvA (JDP02_11220, A0A8I1L9U6)
  L-threonine = 2-oxobutanoate + NH4(+) [RHEA:22108]

Sub-pathway: L-isoleucine from 2-oxobutanoate
Step 1 of 4: acetolactate synthase (EC 2.2.1.6). Genes: JDP02_00935 (A0A8I1HRX5), ilvN (JDP02_00940, A0A8I1LAB3)
  2 pyruvate + H(+) = (2S)-2-acetolactate + CO2 [RHEA:25249]
Step 2 of 4: ketol-acid reductoisomerase (NADP(+)) (EC 1.1.1.86); ketol-acid reductoisomerase [NAD(P)(+)] (EC 1.1.1.383). Genes: ilvC (JDP02_00945, A0A8I1L6V1)
  (2R)-2,3-dihydroxy-3-methylbutanoate + NADP(+) = (2S)-2-acetolactate + NADPH + H(+) [RHEA:22068]
  (2R,3R)-2,3-dihydroxy-3-methylpentanoate + NADP(+) = (S)-2-ethyl-2-hydroxy-3-oxobutanoate + NADPH + H(+) [RHEA:13493]
Step 3 of 4: dihydroxy-acid dehydratase (EC 4.2.1.9). Genes: ilvD (JDP02_00920, A0A8I1HVN6)
  (2R)-2,3-dihydroxy-3-methylbutanoate = 3-methyl-2-oxobutanoate + H2O [RHEA:24809]
  (2R,3R)-2,3-dihydroxy-3-methylpentanoate = (S)-3-methyl-2-oxopentanoate + H2O [RHEA:27694]
Step 4 of 4: branched-chain-amino-acid transaminase (EC 2.6.1.42). Genes: JDP02_02905 (A0A8I1LAP7)
  L-isoleucine + 2-oxoglutarate = (S)-3-methyl-2-oxopentanoate + L-glutamate [RHEA:24801]
  L-valine + 2-oxoglutarate = 3-methyl-2-oxobutanoate + L-glutamate [RHEA:24813]
  L-leucine + 2-oxoglutarate = 4-methyl-2-oxopentanoate + L-glutamate [RHEA:18321]

Pathway: L-isoleucine biosynthesis (amino-acid biosynthesis) in Corynebacterium tuberculostearicum.
